# Vitamin B6 metabolism - Streptomyces deccanensis
KEGG pathway sdec00750
Organism: Streptomyces deccanensis (Prokaryotes > Bacteria > Actinomycetota > Streptomyces)
Genes are placed on KEGG's reference pathway by orthology. The organism may not use every step.
Class: Metabolism > Metabolism of cofactors and vitamins

Reactions:
* 2-Oxo-3-hydroxy-4-phosphobutanoate <=> O-Phospho-4-hydroxy-L-threonine. O-Phospho-4-hydroxy-L-threonine + 2-Oxoglutarate <=> 2-Oxo-3-hydroxy-4-phosphobutanoate + L-Glutamate (R05085, EC 2.6.1.52). Catalysed by phosphoserine aminotransferase: serC (L3078_20205).
* Pyridoxine phosphate => Pyridoxal phosphate. Pyridoxine phosphate + Oxygen <=> Hydrogen peroxide + Pyridoxal phosphate (R00278, EC 1.4.3.5). Catalysed by pyridoxamine 5'-phosphate oxidase: L3078_19910, pdxH (L3078_20105).
* D-Ribose 5-phosphate + D-Glyceraldehyde 3-phosphate + L-Glutamine => Pyridoxal phosphate. D-Ribose 5-phosphate + D-Glyceraldehyde 3-phosphate + L-Glutamine <=> Pyridoxal phosphate + L-Glutamate + 3 H2O + Orthophosphate (R10089, EC 4.3.3.6). Catalysed by pyridoxal 5'-phosphate synthase pdxS subunit: pdxS (L3078_08625); pyridoxal 5'-phosphate synthase pdxT subunit: pdxT (L3078_08620).
* O-Phospho-4-hydroxy-L-threonine => 4-Hydroxy-L-threonine. O-Phospho-4-hydroxy-L-threonine + H2O <=> 4-Hydroxy-L-threonine + Orthophosphate (R05086, EC 4.2.3.1). Catalysed by threonine synthase: thrC (L3078_20775), L3078_29940, thrC (L3078_31165).
* Pyridoxine <=> Pyridoxal. Pyridoxine + NADP+ <=> Pyridoxal + NADPH + H+ (R01708, EC 1.1.1.65). Catalysed by pyridoxine 4-dehydrogenase: L3078_43465.
* Pyridoxine <=> Pyridoxal. Pyridoxine + Oxygen <=> Pyridoxal + Hydrogen peroxide (R01711, EC 1.4.3.5). Catalysed by pyridoxamine 5'-phosphate oxidase: L3078_19910, pdxH.
* Pyridoxamine phosphate => Pyridoxal phosphate. Pyridoxamine phosphate + H2O + Oxygen <=> Pyridoxal phosphate + Ammonia + Hydrogen peroxide (R00277, EC 1.4.3.5). Catalysed by pyridoxamine 5'-phosphate oxidase: L3078_19910, pdxH.
* Pyridoxamine <=> Pyridoxal. Pyridoxamine + H2O + Oxygen <=> Pyridoxal + Ammonia + Hydrogen peroxide (R01710, EC 1.4.3.5). Catalysed by pyridoxamine 5'-phosphate oxidase: L3078_19910, pdxH.

Modules complete in this genome:
* Pyridoxal phosphate biosynthesis, R5P + glyceraldehyde-3P + glutamine => pyridoxal-P (M00916)
